Spermidine biosynthesis in Novosphingobium subterraneum

Class: Amine and polyamine biosynthesis. Proteins placed by automatic annotation (unreviewed entries).

Sub-pathway: spermidine from putrescine
Step 1 of 1: spermidine synthase (EC 2.5.1.16). Genes: speE (NJ75_02383, A0A0B8ZIJ8)
  S-adenosyl 3-(methylsulfanyl)propylamine + putrescine = S-methyl-5'-thioadenosine + spermidine + H(+) [RHEA:12721]
